Pathway: Benzoate degradation - Duncaniella dubosii
KEGG pathway ddb00362
Organism: Duncaniella dubosii (Prokaryotes > Bacteria > Bacteroidota > Duncaniella)
The steps and any description are KEGG's general ones. This genome's genes are matched to them by orthology.
Class: Metabolism > Xenobiotics biodegradation and metabolism

Reactions
  2-Hydroxymuconate <=> gamma-Oxalocrotonate (R03966, EC 5.3.2.6). Catalysed by 4-oxalocrotonate tautomerase: E7747_12405.
  Glutaconyl-1-CoA => Crotonoyl-CoA. Glutaconyl-1-CoA <=> Crotonoyl-CoA + CO2 (R03028, EC 1.3.8.6, 7.2.4.5). Catalysed by carboxybiotin decarboxylase: E7747_08035; glutaconyl-CoA/methylmalonyl-CoA decarboxylase subunit gamma: E7747_08040.
